Clusters of the STRING functional association network
Organism: Metschnikowia bicuspidata var. bicuspidata NRRL YB-4993

Mitochondrial calcium ion transport: METBIDRAFT_33379, A0A1A0H5A6, METBIDRAFT_78731, A0A1A0H960, METBIDRAFT_27989, METBIDRAFT_31652, METBIDRAFT_36097, A0A1A0HIM2, A0A1A0HJC4, A0A1A0HJW8
Mitochondrial calcium ion transport: METBIDRAFT_33379, A0A1A0H960, METBIDRAFT_31652, A0A1A0HIM2, A0A1A0HJC4
Mitochondrial protein import, and Cytochrome c oxidase biogenesis protein Cmc1-like: METBIDRAFT_79665, METBIDRAFT_201109, A0A1A0H9J9, METBIDRAFT_14193, METBIDRAFT_39034, METBIDRAFT_75918, A0A1A0HFC7, METBIDRAFT_35582, A0A1A0HH57, METBIDRAFT_36445, A0A1A0HIV6, METBIDRAFT_35349
CHCH domain, and Erv1 / Alr family: METBIDRAFT_79665, METBIDRAFT_201109, A0A1A0H9J9, METBIDRAFT_14193, A0A1A0HH57, METBIDRAFT_35349
Respiratory chain complex IV assembly: METBIDRAFT_39034, METBIDRAFT_75918, A0A1A0HFC7, METBIDRAFT_35582, METBIDRAFT_36445
Lactate transport, and Acetate transport: METBIDRAFT_227659, A0A1A0H6P2, A0A1A0HFC6, A0A1A0HGP0, METBIDRAFT_30227
Leucine-rich repeat, cysteine-containing subtype, and FAS1 domain: METBIDRAFT_46441, METBIDRAFT_46460, A0A1A0H6I9, A0A1A0HED4, A0A1A0HGW4
Mixed, incl. DNA replication initiation, and G1/S DNA Damage Checkpoints: METBIDRAFT_33616, A0A1A0H4X2, METBIDRAFT_33607, A0A1A0H566, A0A1A0H5C8, METBIDRAFT_46868, A0A1A0H5Y9, A0A1A0H652, A0A1A0H6J9, METBIDRAFT_20260, METBIDRAFT_45074, METBIDRAFT_16866, A0A1A0H7Z7, A0A1A0H817, A0A1A0H863, A0A1A0H8E8, METBIDRAFT_78666, METBIDRAFT_43258, A0A1A0H9F7, A0A1A0H9K0, A0A1A0H9M7, A0A1A0H9T5, A0A1A0H9U2, A0A1A0HA21, A0A1A0HA92, A0A1A0HAF4, METBIDRAFT_41878, A0A1A0HB24, METBIDRAFT_42245, A0A1A0HBG3, A0A1A0HBP6, A0A1A0HDG1, A0A1A0HEL2, METBIDRAFT_33933, METBIDRAFT_85317, A0A1A0HFY4, METBIDRAFT_9426, A0A1A0HGV5, METBIDRAFT_36327, MCM7, A0A1A0HJ01, A0A1A0HJ30, A0A1A0HJ86, A0A1A0HJG5, METBIDRAFT_30422, A0A1A0HJL2, A0A1A0HJY1, A0A1A0HK59, A0A1A0HKI5, METBIDRAFT_36459
DNA replication preinitiation complex, and DNA replication initiation: METBIDRAFT_33616, METBIDRAFT_33607, A0A1A0H566, A0A1A0H5C8, A0A1A0H652, A0A1A0H6J9, METBIDRAFT_16866, A0A1A0H7Z7, A0A1A0H817, A0A1A0H863, A0A1A0H8E8, METBIDRAFT_78666, A0A1A0H9K0, A0A1A0H9T5, A0A1A0HA21, A0A1A0HAF4, A0A1A0HB24, METBIDRAFT_42245, A0A1A0HBP6, A0A1A0HDG1, METBIDRAFT_33933, A0A1A0HFY4, A0A1A0HGV5, METBIDRAFT_36327, MCM7, A0A1A0HJ01, A0A1A0HJG5, A0A1A0HJL2, A0A1A0HJY1, A0A1A0HK59, A0A1A0HKI5, METBIDRAFT_36459
DNA replication, and Epsilon DNA polymerase complex: METBIDRAFT_33607, A0A1A0H5C8, A0A1A0H652, A0A1A0H817, A0A1A0H863, A0A1A0H9K0, A0A1A0H9T5, A0A1A0HA21, A0A1A0HAF4, A0A1A0HB24, METBIDRAFT_42245, A0A1A0HBP6, A0A1A0HFY4, A0A1A0HGV5, MCM7, A0A1A0HJ01, A0A1A0HJG5, A0A1A0HJY1, A0A1A0HK59, A0A1A0HKI5, METBIDRAFT_36459
CMG complex, and GINS complex: A0A1A0H5C8, A0A1A0H652, A0A1A0H9K0, A0A1A0H9T5, A0A1A0HA21, A0A1A0HB24, A0A1A0HGV5, MCM7, A0A1A0HJ01, A0A1A0HK59, A0A1A0HKI5, METBIDRAFT_36459
CMG complex: A0A1A0H5C8, A0A1A0H652, A0A1A0H9T5, A0A1A0HGV5, MCM7, A0A1A0HJ01, A0A1A0HKI5
DNA replication initiation: METBIDRAFT_33607, A0A1A0H817, A0A1A0H863, A0A1A0HAF4, METBIDRAFT_42245, A0A1A0HJG5, A0A1A0HJY1
CDC6 association with the ORC:origin complex, and Mitotic DNA replication checkpoint signaling: METBIDRAFT_33616, A0A1A0H566, A0A1A0H6J9, METBIDRAFT_16866, A0A1A0H7Z7, A0A1A0H8E8, METBIDRAFT_78666, A0A1A0HDG1, METBIDRAFT_33933, METBIDRAFT_36327, A0A1A0HJL2
CDC6 association with the ORC:origin complex: A0A1A0H566, A0A1A0H6J9, METBIDRAFT_78666, A0A1A0HDG1, METBIDRAFT_33933
G2/M DNA damage checkpoint, and Rhodanese-like domain: A0A1A0H4X2, METBIDRAFT_46868, A0A1A0H5Y9, METBIDRAFT_45074, METBIDRAFT_43258, A0A1A0H9F7, A0A1A0H9M7, A0A1A0H9U2, A0A1A0HA92, METBIDRAFT_41878, A0A1A0HBG3, A0A1A0HEL2, METBIDRAFT_85317, METBIDRAFT_9426, A0A1A0HJ86, METBIDRAFT_30422
G2/M DNA damage checkpoint, and Histone phosphorylation: A0A1A0H4X2, A0A1A0H5Y9, A0A1A0H9F7, A0A1A0H9U2, A0A1A0HA92, METBIDRAFT_41878, A0A1A0HBG3, METBIDRAFT_85317, A0A1A0HJ86, METBIDRAFT_30422
Replication fork protection, and Positive regulation of cellular respiration: A0A1A0H4X2, A0A1A0H5Y9, A0A1A0H9U2, A0A1A0HBG3, A0A1A0HJ86
Transcriptional Regulation by E2F6, and Rhodanese-like domain: METBIDRAFT_46868, METBIDRAFT_45074, METBIDRAFT_43258, A0A1A0H9M7, METBIDRAFT_9426
Mixed, incl. Mismatch repair, and HDR through Single Strand Annealing (SSA): A0A1A0GZ55, METBIDRAFT_47732, A0A1A0H202, A0A1A0H260, A0A1A0H270, A0A1A0H5H4, A0A1A0H5U9, A0A1A0H618, A0A1A0H639, METBIDRAFT_45672, A0A1A0H6M2, METBIDRAFT_32924, A0A1A0H7D7, A0A1A0H7V4, A0A1A0H7X2, A0A1A0H8T2, A0A1A0H8X1, A0A1A0H9E3, METBIDRAFT_43242, FEN1, A0A1A0HAF8, A0A1A0HAT2, A0A1A0HAT6, A0A1A0HB35, A0A1A0HC14, A0A1A0HD50, A0A1A0HDA8, A0A1A0HDK6, A0A1A0HDT8, METBIDRAFT_11181, A0A1A0HF03, METBIDRAFT_37651, A0A1A0HFL1, A0A1A0HGA2, METBIDRAFT_37079, METBIDRAFT_23599, A0A1A0HHQ3, A0A1A0HHZ8, A0A1A0HI59, METBIDRAFT_76563, A0A1A0HIS4, METBIDRAFT_76751, A0A1A0HIX9, METBIDRAFT_228680, METBIDRAFT_10412, A0A1A0HKD6
Mismatch repair, and HDR through Single Strand Annealing (SSA): A0A1A0H260, A0A1A0H270, A0A1A0H639, A0A1A0H6M2, A0A1A0H7D7, A0A1A0H7V4, A0A1A0H7X2, A0A1A0H8T2, A0A1A0H8X1, METBIDRAFT_43242, A0A1A0HB35, A0A1A0HC14, A0A1A0HDA8, A0A1A0HF03, A0A1A0HGA2, METBIDRAFT_37079, METBIDRAFT_23599, A0A1A0HHQ3, A0A1A0HI59, METBIDRAFT_76563, A0A1A0HIS4, METBIDRAFT_76751
HDR through Single Strand Annealing (SSA), and Restriction endonuclease type II-like: A0A1A0H6M2, A0A1A0H7V4, A0A1A0H8T2, METBIDRAFT_43242, A0A1A0HB35, A0A1A0HC14, A0A1A0HDA8, A0A1A0HF03, METBIDRAFT_37079, METBIDRAFT_23599, A0A1A0HHQ3, A0A1A0HI59, A0A1A0HIS4, METBIDRAFT_76751
Rad52 family, and DNA replication factor A complex: A0A1A0H6M2, A0A1A0H7V4, A0A1A0HC14, METBIDRAFT_37079, A0A1A0HIS4
Restriction endonuclease type II-like, and Asparagine-tRNA ligase: A0A1A0H8T2, A0A1A0HB35, METBIDRAFT_23599, A0A1A0HI59, METBIDRAFT_76751
Mismatch repair complex: A0A1A0H270, A0A1A0H639, A0A1A0H7D7, A0A1A0H7X2, A0A1A0H8X1
Mixed, incl. Ctf18 RFC-like complex, and DNA polymerase activity: A0A1A0GZ55, METBIDRAFT_47732, A0A1A0H202, A0A1A0H5H4, A0A1A0H5U9, A0A1A0H618, METBIDRAFT_45672, METBIDRAFT_32924, A0A1A0H9E3, FEN1, A0A1A0HAF8, A0A1A0HAT2, A0A1A0HD50, A0A1A0HDK6, A0A1A0HDT8, METBIDRAFT_11181, METBIDRAFT_37651, A0A1A0HFL1, A0A1A0HHZ8, A0A1A0HIX9, METBIDRAFT_228680, A0A1A0HKD6
Leading strand elongation, and Checkpoint clamp complex: A0A1A0GZ55, METBIDRAFT_47732, A0A1A0H5H4, A0A1A0H5U9, METBIDRAFT_45672, FEN1, A0A1A0HAF8, A0A1A0HAT2, A0A1A0HD50, A0A1A0HDK6, METBIDRAFT_11181, A0A1A0HFL1, METBIDRAFT_228680
Rad17 RFC-like complex: METBIDRAFT_47732, A0A1A0H5H4, A0A1A0H5U9, A0A1A0HAF8, A0A1A0HAT2, A0A1A0HDK6
Mostly uncharacterized, incl. Ferroxidase complex, and Peroxin/Ferlin domain: METBIDRAFT_84919, METBIDRAFT_22941, METBIDRAFT_80079, METBIDRAFT_223494, METBIDRAFT_33430, METBIDRAFT_46193, METBIDRAFT_45706, METBIDRAFT_45584, METBIDRAFT_45324, A0A1A0H911, METBIDRAFT_12594, METBIDRAFT_170970, A0A1A0HAY3, METBIDRAFT_11785, METBIDRAFT_41596, METBIDRAFT_69932, METBIDRAFT_41438, A0A1A0HDK2, METBIDRAFT_77840, METBIDRAFT_11346, METBIDRAFT_40107, METBIDRAFT_77918, METBIDRAFT_38539, METBIDRAFT_101017, METBIDRAFT_76136, A0A1A0HHI2, METBIDRAFT_38364, METBIDRAFT_115782, METBIDRAFT_37244, METBIDRAFT_30457, METBIDRAFT_30503, METBIDRAFT_14195, METBIDRAFT_30769, METBIDRAFT_10677, A0A1A0HKR0
DNA polymerase activity: A0A1A0H202, A0A1A0H618, METBIDRAFT_32924, A0A1A0HDT8, METBIDRAFT_37651, A0A1A0HKD6
Mixed, incl. Ferroxidase complex, and Peroxin/Ferlin domain: METBIDRAFT_223494, METBIDRAFT_45706, METBIDRAFT_45584, A0A1A0H911, METBIDRAFT_12594, A0A1A0HAY3, METBIDRAFT_41438, METBIDRAFT_77840, METBIDRAFT_11346, METBIDRAFT_40107, METBIDRAFT_77918, METBIDRAFT_101017, METBIDRAFT_76136, A0A1A0HHI2, METBIDRAFT_37244, METBIDRAFT_30457, METBIDRAFT_14195, METBIDRAFT_10677, A0A1A0HKR0
Mre11 complex, and DNA topoisomerase type II (double strand cut, ATP-hydrolyzing) activity: A0A1A0H6A6, A0A1A0HB48, METBIDRAFT_31181, METBIDRAFT_29437, A0A1A0HG94
SUMOylation of DNA damage response and repair proteins, and Mitotic chromosome condensation: A0A1A0H500, A0A1A0H512, METBIDRAFT_60997, METBIDRAFT_13640, A0A1A0H7L4, METBIDRAFT_45184, A0A1A0H8Q5, A0A1A0HAE1, A0A1A0HAY6, METBIDRAFT_40914, METBIDRAFT_41554, METBIDRAFT_188276, A0A1A0HD37, A0A1A0HGN5, A0A1A0HHJ5, METBIDRAFT_107458, A0A1A0HIB4, A0A1A0HIX4, A0A1A0HJ14, A0A1A0HJ39, METBIDRAFT_30287, METBIDRAFT_15794, A0A1A0HKH9
Mitotic chromosome condensation, and Cohesin complex: A0A1A0H500, A0A1A0H512, A0A1A0H7L4, METBIDRAFT_45184, A0A1A0H8Q5, A0A1A0HAE1, A0A1A0HAY6, METBIDRAFT_40914, METBIDRAFT_188276, A0A1A0HD37, A0A1A0HGN5, A0A1A0HIX4, A0A1A0HJ14, METBIDRAFT_15794, A0A1A0HKH9
Establishment of Sister Chromatid Cohesion, and Replication-born double-strand break repair via sister chromatid exchange: A0A1A0H500, METBIDRAFT_45184, A0A1A0H8Q5, A0A1A0HAE1, METBIDRAFT_40914, METBIDRAFT_188276, A0A1A0HD37, A0A1A0HIX4, METBIDRAFT_15794, A0A1A0HKH9
Mitotic cohesin complex: A0A1A0H8Q5, A0A1A0HAE1, METBIDRAFT_40914, A0A1A0HD37, A0A1A0HKH9
Condensin complex: A0A1A0H512, A0A1A0H7L4, A0A1A0HAY6, A0A1A0HGN5, A0A1A0HJ14
Mixed, incl. Ferroxidase complex, and Peroxin/Ferlin domain: METBIDRAFT_45584, A0A1A0HAY3, METBIDRAFT_77840, METBIDRAFT_77918, METBIDRAFT_101017, METBIDRAFT_76136, A0A1A0HHI2, METBIDRAFT_37244, METBIDRAFT_14195, METBIDRAFT_10677, A0A1A0HKR0
Smc5-Smc6 complex: METBIDRAFT_60997, METBIDRAFT_13640, A0A1A0HHJ5, A0A1A0HIB4, METBIDRAFT_30287
DNA N-glycosylase activity, and DNA-(apurinic or apyrimidinic site) endonuclease activity: METBIDRAFT_47389, A0A1A0HAD4, A0A1A0HAI9, METBIDRAFT_167125, METBIDRAFT_41684, METBIDRAFT_19941, NTG1, A0A1A0HFM9, METBIDRAFT_36812, A0A1A0HL49
